One subsystem of EMBL GEMs Terracidiphilus gabretensis S55, a genome-scale metabolic model of Terracidiphilus gabretensis S55: 6 reactions and 3 genes.
The model file names no subsystems; reactions are grouped by the subsystem or pathway that their identifiers have in BiGG, VMH, KEGG or MetaCyc, so a group may be only a fragment of its pathway.

1. Fatty acid  CoA ligase  hexadecanoate, EC 6.2.1.3
   ATP + CoA + Hexadecanoate (n-C16:0) → AMP + Palmitoyl-CoA (n-C16:0CoA) + Diphosphate  (cytosol)
   Genes: WP_058186519.1 or WP_058188319.1 or WP_058188544.1

2. Fatty acid  CoA ligase  hexadecenoate
   ATP + CoA + Hexadecenoate (n-C16:1) → AMP + Hexadecenoyl-CoA (n-C16:1CoA) + Diphosphate  (cytosol)
   Genes: WP_058188319.1 or WP_058188544.1

3. Fatty acid  CoA ligase  octadecanoate, EC 6.2.1.3
   ATP + CoA + Octadecanoate (n-C18:0) → AMP + Diphosphate + Stearoyl-CoA (n-C18:0CoA)  (cytosol)
   Genes: WP_058188319.1

4. Fatty acid  CoA ligase  octadecenoate
   ATP + CoA + Octadecenoate (n-C18:1) → AMP + Octadecenoyl-CoA (n-C18:1CoA) + Diphosphate  (cytosol)
   Genes: WP_058188319.1 or WP_058188544.1

5. Fatty-acid--CoA ligase
   ATP + CoA + Arachidic acid → AMP + Diphosphate + Arachidyl coenzyme A  (cytosol)
   Genes: WP_058188319.1

6. Fatty-acid--CoA ligase (octanoate), EC 6.2.1.3
   ATP + CoA + Octanoate (n-C8:0) → AMP + Octanoyl-CoA (n-C8:0CoA) + Diphosphate  (cytosol)
   Genes: WP_058188319.1

Genes: WP_058186519.1, WP_058188319.1, WP_058188544.1

Subsystem: Fatty acid activation